# Carbohydrate metabolism > sucrose metabolism

Organism: Sequoiadendron giganteum
Source: MapMan bin assignment (PLAZA 5.0)

Carbohydrate metabolism > sucrose metabolism > triose-phosphate translocation (1):
SEGI_14751

Carbohydrate metabolism > sucrose metabolism > biosynthesis (11):
SEGI_12933, SEGI_03039, SEGI_19328, SEGI_22023, SEGI_25229, SEGI_33272, SEGI_19667, SEGI_07069, SEGI_11929, SEGI_17991, SEGI_41287

Carbohydrate metabolism > sucrose metabolism > translocation (1):
SEGI_18441

Carbohydrate metabolism > sucrose metabolism > degradation (17):
SEGI_11257, SEGI_26261, SEGI_05381, SEGI_35827, SEGI_40462, SEGI_28697, SEGI_10241, SEGI_18681, SEGI_01444, SEGI_07363, SEGI_14268, SEGI_12859, SEGI_02390, SEGI_19505, SEGI_01492, SEGI_06701, SEGI_24398

Identifier: 3.1
Parent bin: Carbohydrate metabolism
Child terms with annotated genes: Carbohydrate metabolism > sucrose metabolism > triose-phosphate translocation (1); Carbohydrate metabolism > sucrose metabolism > biosynthesis (11); Carbohydrate metabolism > sucrose metabolism > translocation (1); Carbohydrate metabolism > sucrose metabolism > degradation (17)
